# Glycine, serine and threonine metabolism - Terrisporobacter mayombei
KEGG pathway tmy00260
Organism: Terrisporobacter mayombei (Prokaryotes > Bacteria > Clostridia > Terrisporobacter)
Projected from a reference pathway through KEGG orthologs, so not all of it need apply to this organism.
Class: Metabolism > Amino acid metabolism

Serine is derived from 3-phospho-D-glycerate, an intermediate of glycolysis, and glycine is derived from serine. Threonine is an essential amino acid, which animals cannot synthesize. In bacteria and plants, threonine is derived from aspartate.

Threonine biosynthesis, aspartate => homoserine => threonine (module M00018, complete in this genome)
(1) L-Aspartate => 4-Phospho-L-aspartate. ATP + L-Aspartate <=> ADP + 4-Phospho-L-aspartate (R00480, EC 2.7.2.4). Catalysed by aspartate kinase: lysC_1 (TEMA_08910), lysC_2 (TEMA_17460).
(2) 4-Phospho-L-aspartate => L-Aspartate 4-semialdehyde. L-Aspartate 4-semialdehyde + Orthophosphate + NADP+ <=> 4-Phospho-L-aspartate + NADPH + H+ (R02291, EC 1.2.1.11). Catalysed by aspartate-semialdehyde dehydrogenase: asd2 (TEMA_33510).
(3) L-Aspartate 4-semialdehyde <=> L-Homoserine. L-Homoserine + NAD+ <=> L-Aspartate 4-semialdehyde + NADH + H+ (R01773, EC 1.1.1.3). Catalysed by homoserine dehydrogenase: TEMA_00860, hom (TEMA_15740). Alternatively: L-Homoserine + NADP+ <=> L-Aspartate 4-semialdehyde + NADPH + H+ (R01775, EC 1.1.1.3). Catalysed by homoserine dehydrogenase: TEMA_00860, hom.
(4) L-Homoserine => O-Phospho-L-homoserine. ATP + L-Homoserine <=> ADP + O-Phospho-L-homoserine (R01771, EC 2.7.1.39). Catalysed by homoserine kinase: thrB (TEMA_08400).
(5) O-Phospho-L-homoserine => L-Threonine. O-Phospho-L-homoserine + H2O <=> L-Threonine + Orthophosphate (R01466, EC 4.2.3.1). Catalysed by threonine synthase: thrC (TEMA_08410).

Serine biosynthesis, glycerate-3P => serine (module M00020, partly present)
(1) 3-Phospho-D-glycerate <=> 3-Phosphonooxypyruvate. 3-Phospho-D-glycerate + NAD+ <=> 3-Phosphonooxypyruvate + NADH + H+ (R01513, EC 1.1.1.95). Catalysed by D-3-phosphoglycerate dehydrogenase / 2-oxoglutarate reductase: yoaD (TEMA_03060), TEMA_37790.
(2) 3-Phosphonooxypyruvate <=> O-Phospho-L-serine. Reaction R04173. No gene is listed for this step.
(3) O-Phospho-L-serine => L-Serine. O-Phospho-L-serine + H2O <=> L-Serine + Orthophosphate (R00582, EC 3.1.3.3). Catalysed by phosphoserine phosphatase: pspA_1 (TEMA_10530).

Glycine cleavage system (module M00621, partly present)
(1) Glycine + Lipoylprotein <=> [Protein]-S8-aminomethyldihydrolipoyllysine + CO2 (R03425, EC 1.4.4.2). Catalysed by glycine cleavage system P protein (glycine dehydrogenase) subunit 1: gcvPA_1 (TEMA_13850), gcvPA_2 (TEMA_36200); glycine cleavage system P protein (glycine dehydrogenase) subunit 2: gcvPB_1 (TEMA_13840), gcvPB_2 (TEMA_36210).
(2) [Protein]-S8-aminomethyldihydrolipoyllysine + Tetrahydrofolate => Dihydrolipoylprotein + 5,10-Methylenetetrahydrofolate + Ammonia. Reaction R04125. No gene is listed for this step.
(3) Dihydrolipoylprotein => Lipoylprotein. Dihydrolipoylprotein + NAD+ <=> Lipoylprotein + NADH + H+ (R03815, EC 1.8.1.4). Catalysed by dihydrolipoyl dehydrogenase: lpdA (TEMA_26100).
(4) From the substrate of step 2: Glycine + Tetrahydrofolate => Ammonia + 5,10-Methylenetetrahydrofolate. Glycine + Tetrahydrofolate + NAD+ <=> 5,10-Methylenetetrahydrofolate + Ammonia + CO2 + NADH + H+ (R01221, EC 1.4.1.27). Catalysed by glycine cleavage system P protein (glycine dehydrogenase) subunit 1: gcvPA_1, gcvPA_2; glycine cleavage system P protein (glycine dehydrogenase) subunit 2: gcvPB_1, gcvPB_2; dihydrolipoyl dehydrogenase: lpdA; glycine cleavage system H protein: gcvH (TEMA_26040).

Further reactions
  Glycine <=> L-Serine. 5,10-Methylenetetrahydrofolate + Glycine + H2O <=> Tetrahydrofolate + L-Serine (R00945, EC 2.1.2.1). Catalysed by glycine hydroxymethyltransferase: glyA_1 (TEMA_20210), glyA_2 (TEMA_35330).
  L-Serine => Pyruvate. L-Serine <=> Pyruvate + Ammonia (R00220, EC 4.3.1.17, 4.3.1.19). Catalysed by L-serine dehydratase: sdaA (TEMA_33530); threonine dehydratase: tdcB_1 (TEMA_10850), tdcB_2 (TEMA_24940).
  L-Threonine <=> Glycine. L-Threonine <=> Glycine + Acetaldehyde (R00751, EC 4.1.2.48). Catalysed by threonine aldolase: ltaE (TEMA_10590).
  Glycine <=> L-Allothreonine. L-Allothreonine <=> Glycine + Acetaldehyde (R06171, EC 4.1.2.48). Catalysed by threonine aldolase: ltaE.
  L-Threonine => 2-Oxobutanoate. L-Threonine <=> 2-Oxobutanoate + Ammonia (R00996, EC 4.3.1.19). Catalysed by threonine dehydratase: tdcB_1, tdcB_2.
  2-Phospho-D-glycerate <=> 3-Phospho-D-glycerate (R01518, EC 5.4.2.12). Catalysed by 2,3-bisphosphoglycerate-independent phosphoglycerate mutase: gpmI (TEMA_33890).

Compounds on the reference map, across all species
CO2; Ammonia; Pyruvate; Glycine; Glyoxylate; L-Aspartate; L-Serine; L-Tryptophan; L-Cysteine; Tetrahydrofolate; 2-Oxobutanoate; Choline; 5,10-Methylenetetrahydrofolate; Hydroxypyruvate; L-Threonine; 3-Phospho-D-glycerate; Sarcosine; D-Glycerate; L-Homoserine; Creatine; 5-Aminolevulinate; L-Aspartate 4-semialdehyde; Methylglyoxal; Betaine aldehyde; Guanidinoacetate; 2-Phospho-D-glycerate; Betaine; D-Serine; 1,3-Diaminopropane; O-Phospho-L-serine; N,N-Dimethylglycine; O-Phospho-L-homoserine; [Protein]-S8-aminomethyldihydrolipoyllysine; Aminoacetone; Lipoylprotein; L-Cystathionine; Phosphatidylserine; Dihydrolipoylprotein; 4-Phospho-L-aspartate; (R)-1-Aminopropan-2-ol; 3-Phosphonooxypyruvate; L-2,4-Diaminobutanoate; L-2-Amino-3-oxobutanoic acid; L-Allothreonine; Ectoine; N(gamma)-Acetyldiaminobutyrate; 5-Hydroxyectoine; N(alpha)-Acetyl-L-2,4-diaminobutyrate

Modules complete in this genome
  Threonine biosynthesis, aspartate => homoserine => threonine (M00018)

Related pathways
  Glycolysis / Gluconeogenesis; Citrate cycle (TCA cycle); Purine metabolism; Alanine, aspartate and glutamate metabolism; Cysteine and methionine metabolism; Valine, leucine and isoleucine biosynthesis; Lysine biosynthesis; Arginine and proline metabolism; Cyanoamino acid metabolism; D-Amino acid metabolism; Glycerophospholipid metabolism; Pyruvate metabolism; Glyoxylate and dicarboxylate metabolism; Propanoate metabolism; Methane metabolism; Porphyrin metabolism; Sulfur metabolism
